Valine, leucine and isoleucine degradation - Seohaeicola sp. tig00000074
KEGG pathway seoh00280
Organism: Seohaeicola sp. tig00000074 (Prokaryotes > Bacteria > Alphaproteobacteria > Seohaeicola)
Projected from a reference pathway through KEGG orthologs, so not all of it need apply to this organism.
Only part of this genome's gene assignments is listed here.
Class: Metabolism > Amino acid metabolism

[Propanoyl-CoA metabolism, propanoyl-CoA => succinyl-CoA (module M00741, partly present)]
1. Propanoyl-CoA => (S)-Methylmalonyl-CoA. ATP + Propanoyl-CoA + HCO3- <=> ADP + Orthophosphate + (S)-Methylmalonyl-CoA (R01859, EC 6.4.1.3). Catalysed by propionyl-CoA carboxylase beta subunit: ACMUJL_17245.
2. (S)-Methylmalonyl-CoA <=> (R)-Methylmalonyl-CoA. (R)-Methylmalonyl-CoA <=> (S)-Methylmalonyl-CoA (R02765, EC 5.1.99.1). Catalysed by methylmalonyl-CoA/ethylmalonyl-CoA epimerase: mce (ACMUJL_06545).
3. (R)-Methylmalonyl-CoA <=> Succinyl-CoA (R00833, EC 5.4.99.2). Catalysed by methylmalonyl-CoA mutase: scpA (ACMUJL_17290).

[Further reactions]
4-Methyl-2-oxopentanoate + Thiamin diphosphate => 3-Methyl-1-hydroxybutyl-ThPP. 4-Methyl-2-oxopentanoate + Thiamin diphosphate <=> 3-Methyl-1-hydroxybutyl-ThPP + CO2 (R07601, EC 1.2.4.4). Catalysed by 2-oxoisovalerate dehydrogenase E1 component: pdhA (ACMUJL_07220).
3-Methyl-1-hydroxybutyl-ThPP + Enzyme N6-(lipoyl)lysine <=> [Dihydrolipoyllysine-residue (2-methylpropanoyl)transferase] S-(3-methylbutanoyl)dihydrolipoyllysine + Thiamin diphosphate (R07602, EC 1.2.4.4). Catalysed by 2-oxoisovalerate dehydrogenase E1 component: pdhA.
Enzyme N6-(dihydrolipoyl)lysine => Enzyme N6-(lipoyl)lysine. Enzyme N6-(dihydrolipoyl)lysine + NAD+ <=> Enzyme N6-(lipoyl)lysine + NADH + H+ (R07618, EC 1.8.1.4). Catalysed by dihydrolipoyl dehydrogenase: lpdA (ACMUJL_02635), lpdA (ACMUJL_14900).
3-Methylbutanoyl-CoA => 3-Methylcrotonyl-CoA. 3-Methylbutanoyl-CoA + FAD <=> 3-Methylcrotonyl-CoA + FADH2 (R04095, EC 1.3.8.7). Catalysed by acyl-CoA dehydrogenase: ACMUJL_01830, ACMUJL_04545.
3-Methylglutaconyl-CoA <=> (S)-3-Hydroxy-3-methylglutaryl-CoA. (S)-3-Hydroxy-3-methylglutaryl-CoA <=> 3-Methylglutaconyl-CoA + H2O (R02085, EC 4.2.1.18). Catalysed by methylglutaconyl-CoA hydratase: ACMUJL_04555.
3-Methyl-2-oxobutanoic acid + Thiamin diphosphate => 2-Methyl-1-hydroxypropyl-ThPP. 3-Methyl-2-oxobutanoic acid + Thiamin diphosphate <=> 2-Methyl-1-hydroxypropyl-ThPP + CO2 (R07599, EC 1.2.4.4). Catalysed by 2-oxoisovalerate dehydrogenase E1 component: pdhA.
2-Methyl-1-hydroxypropyl-ThPP + Enzyme N6-(lipoyl)lysine <=> [Dihydrolipoyllysine-residue (2-methylpropanoyl)transferase] S-(2-methylpropanoyl)dihydrolipoyllysine + Thiamin diphosphate (R07600, EC 1.2.4.4). Catalysed by 2-oxoisovalerate dehydrogenase E1 component: pdhA.
(S)-3-Methyl-2-oxopentanoic acid + Thiamin diphosphate => 2-Methyl-1-hydroxybutyl-ThPP. (S)-3-Methyl-2-oxopentanoic acid + Thiamin diphosphate <=> 2-Methyl-1-hydroxybutyl-ThPP + CO2 (R07603, EC 1.2.4.4). Catalysed by 2-oxoisovalerate dehydrogenase E1 component: pdhA.
Enzyme N6-(lipoyl)lysine + 2-Methyl-1-hydroxybutyl-ThPP => [Dihydrolipoyllysine-residue (2-methylpropanoyl)transferase] S-(2-methylbutanoyl)dihydrolipoyllysine + Thiamin diphosphate. 2-Methyl-1-hydroxybutyl-ThPP + Enzyme N6-(lipoyl)lysine <=> [Dihydrolipoyllysine-residue (2-methylpropanoyl)transferase] S-(2-methylbutanoyl)dihydrolipoyllysine + Thiamin diphosphate (R07604, EC 1.2.4.4). Catalysed by 2-oxoisovalerate dehydrogenase E1 component: pdhA.
(S)-2-Methylbutanoyl-CoA => 2-Methylbut-2-enoyl-CoA. (S)-2-Methylbutanoyl-CoA + Acceptor <=> 2-Methylbut-2-enoyl-CoA + Reduced acceptor (R03172, EC 1.3.8.7). Catalysed by acyl-CoA dehydrogenase: ACMUJL_01830, ACMUJL_04545.
2-Methylacetoacetyl-CoA => Propanoyl-CoA + Acetyl-CoA. Propanoyl-CoA + Acetyl-CoA <=> CoA + 2-Methylacetoacetyl-CoA (R00927, EC 2.3.1.16). Catalysed by acetyl-CoA acyltransferase: ACMUJL_09825.
Acetyl-CoA <=> Acetoacetyl-CoA. 2 Acetyl-CoA <=> CoA + Acetoacetyl-CoA (R00238, EC 2.3.1.16, 2.3.1.9). Catalysed by acetyl-CoA C-acetyltransferase: ACMUJL_12955; acetyl-CoA acyltransferase: ACMUJL_09825.
2-Methylpropanoyl-CoA => 2-Methylprop-2-enoyl-CoA. 2-Methylpropanoyl-CoA + Acceptor <=> 2-Methylprop-2-enoyl-CoA + Reduced acceptor (R02661, EC 1.3.8.7). Catalysed by acyl-CoA dehydrogenase: ACMUJL_01830, ACMUJL_04545.
